A KEGG organism pathway
Organism: Geobacillus icigianus (Prokaryotes > Bacteria > Bacilli > Geobacillus)
Genes are placed on KEGG's reference pathway by orthology. The organism may not use every step.
Only part of this genome's gene assignments is listed here.

Reactions:
D-Ornithine <=> 5-Amino-2-oxopentanoic acid. D-Ornithine + 2-Oxo acid <=> 5-Amino-2-oxopentanoic acid + D-Amino acid (R02459, EC 2.6.1.21). Catalysed by D-alanine transaminase: dat (ACPVTF_03935).
D-Arginine <=> 5-Guanidino-2-oxopentanoate. D-Arginine + 2-Oxo acid <=> 5-Guanidino-2-oxopentanoate + D-Amino acid (R02924, EC 2.6.1.21). Catalysed by D-alanine transaminase: dat.
D-Alanine <=> Pyruvate. D-Alanine + 2-Oxoglutarate <=> Pyruvate + D-Glutamate (R01148, EC 2.6.1.21). Catalysed by D-alanine transaminase: dat.
D-Alanine <=> Pyruvate. D-Amino acid + Pyruvate <=> 2-Oxo acid + D-Alanine (R01344, EC 2.6.1.21). Catalysed by D-alanine transaminase: dat.
D-Glutamine => D-Glutamate. D-Glutamine + H2O <=> D-Glutamate + Ammonia (R01579, EC 3.5.1.2). Catalysed by glutaminase: glsA (ACPVTF_08085); phosphoribosylformylglycinamidine synthase subunit PurQ / glutaminase: purQ (ACPVTF_01570).
D-Phenylalanine <=> Phenylpyruvate. D-Phenylalanine + 2-Oxoglutarate <=> Phenylpyruvate + D-Glutamate (R01582, EC 2.6.1.21). Catalysed by D-alanine transaminase: dat.
LL-2,6-Diaminoheptanedioate <=> meso-2,6-Diaminoheptanedioate (R02735, EC 5.1.1.7). Catalysed by diaminopimelate epimerase: dapF (ACPVTF_03320).
D-Lysine => 6-Amino-2-oxohexanoate. D-Lysine + 2-Oxo acid <=> 6-Amino-2-oxohexanoate + D-Amino acid (R02851, EC 2.6.1.21). Catalysed by D-alanine transaminase: dat.

Name of this pathway: D-Amino acid metabolism - Geobacillus icigianus
KEGG pathway gic00470
Class: Metabolism > Metabolism of other amino acids
